Organism: Citrus clementina
Source: PlantRegMap
Method: promoter scan with the factor's binding motif, no further support

Genes with the motif in their promoter (287):
Ciclev10011626m.g, Ciclev10024968m.g, Ciclev10025963m.g, Ciclev10008503m.g, Ciclev10007470m.g, Ciclev10017047m.g, Ciclev10032815m.g, Ciclev10010814m.g, Ciclev10028130m.g, Ciclev10004018m.g, Ciclev10033293m.g, Ciclev10023680m.g, Ciclev10023775m.g, Ciclev10015632m.g, Ciclev10023457m.g, Ciclev10004756m.g, Ciclev10003519m.g, Ciclev10020042m.g, Ciclev10002984m.g, Ciclev10013702m.g, Ciclev10026292m.g, Ciclev10010849m.g, Ciclev10032293m.g, Ciclev10028796m.g, Ciclev10025279m.g,
Ciclev10011612m.g, Ciclev10015825m.g, Ciclev10028731m.g, Ciclev10020840m.g, Ciclev10009004m.g, Ciclev10033123m.g, Ciclev10029499m.g, Ciclev10025910m.g, Ciclev10009462m.g, Ciclev10023364m.g, Ciclev10007209m.g, Ciclev10006385m.g, Ciclev10027818m.g, Ciclev10024009m.g, Ciclev10011189m.g, Ciclev10028611m.g, Ciclev10025676m.g, Ciclev10014085m.g, Ciclev10014533m.g, Ciclev10033495m.g, Ciclev10031476m.g, Ciclev10032026m.g, Ciclev10031216m.g, Ciclev10018753m.g, Ciclev10031955m.g,
Ciclev10003924m.g, Ciclev10020645m.g, Ciclev10019791m.g, Ciclev10014010m.g, Ciclev10000028m.g, Ciclev10032914m.g, Ciclev10004711m.g, Ciclev10029846m.g, Ciclev10004882m.g, Ciclev10013953m.g, Ciclev10007383m.g, Ciclev10031574m.g, Ciclev10031163m.g, Ciclev10004559m.g, Ciclev10007254m.g, Ciclev10006284m.g, Ciclev10022544m.g, Ciclev10012474m.g, Ciclev10024882m.g, Ciclev10001754m.g, Ciclev10008497m.g, Ciclev10017917m.g, Ciclev10025280m.g, Ciclev10008249m.g, Ciclev10000708m.g,
Ciclev10001417m.g, Ciclev10031463m.g, Ciclev10024192m.g, Ciclev10024587m.g, Ciclev10006974m.g, Ciclev10028400m.g, Ciclev10013676m.g, Ciclev10033597m.g, Ciclev10020504m.g, Ciclev10018625m.g, Ciclev10031419m.g, Ciclev10021082m.g, Ciclev10027403m.g, Ciclev10024043m.g, Ciclev10012464m.g, Ciclev10010972m.g, Ciclev10004037m.g, Ciclev10010250m.g, Ciclev10025741m.g, Ciclev10020553m.g, Ciclev10014510m.g, Ciclev10001476m.g, Ciclev10018541m.g, Ciclev10026058m.g, Ciclev10017549m.g,
Ciclev10028097m.g, Ciclev10008229m.g, Ciclev10029800m.g, Ciclev10032529m.g, Ciclev10016275m.g, Ciclev10006024m.g, Ciclev10032361m.g, Ciclev10028617m.g, Ciclev10000819m.g, Ciclev10015093m.g, Ciclev10017325m.g, Ciclev10027967m.g, Ciclev10010219m.g, Ciclev10017756m.g, Ciclev10000680m.g, Ciclev10004753m.g, Ciclev10027196m.g, Ciclev10020644m.g, Ciclev10020039m.g, Ciclev10007644m.g, Ciclev10013661m.g, Ciclev10025941m.g, Ciclev10031101m.g, Ciclev10018525m.g, Ciclev10020430m.g,
Ciclev10011868m.g, Ciclev10009338m.g, Ciclev10028371m.g, Ciclev10021217m.g, Ciclev10033942m.g, Ciclev10019700m.g, Ciclev10030170m.g, Ciclev10030315m.g, Ciclev10000875m.g, Ciclev10006717m.g, Ciclev10024028m.g, Ciclev10024207m.g, Ciclev10023352m.g, Ciclev10029464m.g, Ciclev10026691m.g, Ciclev10013593m.g, Ciclev10024865m.g, Ciclev10000719m.g, Ciclev10026080m.g, Ciclev10003422m.g, Ciclev10020843m.g, Ciclev10001980m.g, Ciclev10025330m.g, Ciclev10031950m.g, Ciclev10009861m.g,
Ciclev10031301m.g, Ciclev10013278m.g, Ciclev10029494m.g, Ciclev10031285m.g, Ciclev10004361m.g, Ciclev10014314m.g, Ciclev10019299m.g, Ciclev10032152m.g, Ciclev10004126m.g, Ciclev10028360m.g, Ciclev10021875m.g, Ciclev10023464m.g, Ciclev10007653m.g, Ciclev10020624m.g, Ciclev10022142m.g, Ciclev10026007m.g, Ciclev10020258m.g, Ciclev10011175m.g, Ciclev10019406m.g, Ciclev10007315m.g, Ciclev10032944m.g, Ciclev10030659m.g, Ciclev10003216m.g, Ciclev10022502m.g, Ciclev10021896m.g,
Ciclev10025015m.g, Ciclev10005565m.g, Ciclev10023499m.g, Ciclev10018930m.g, Ciclev10028124m.g, Ciclev10028072m.g, Ciclev10006010m.g, Ciclev10005361m.g, Ciclev10019609m.g, Ciclev10002836m.g, Ciclev10024551m.g, Ciclev10010553m.g, Ciclev10029855m.g, Ciclev10002354m.g, Ciclev10012860m.g, Ciclev10024289m.g, Ciclev10031415m.g, Ciclev10012862m.g, Ciclev10004196m.g, Ciclev10010061m.g, Ciclev10022950m.g, Ciclev10033978m.g, Ciclev10029402m.g, Ciclev10002751m.g, Ciclev10009557m.g,
Ciclev10029204m.g, Ciclev10010546m.g, Ciclev10006514m.g, Ciclev10014215m.g, Ciclev10031760m.g, Ciclev10005026m.g, Ciclev10013503m.g, Ciclev10010496m.g, Ciclev10030193m.g, Ciclev10029280m.g, Ciclev10007416m.g, Ciclev10006192m.g, Ciclev10028843m.g, Ciclev10004440m.g, Ciclev10005521m.g, Ciclev10030540m.g, Ciclev10000156m.g, Ciclev10000230m.g, Ciclev10026660m.g, Ciclev10017787m.g, Ciclev10031130m.g, Ciclev10002691m.g, Ciclev10017948m.g, Ciclev10026310m.g, Ciclev10009612m.g,
Ciclev10026850m.g, Ciclev10031536m.g, Ciclev10005536m.g, Ciclev10011228m.g, Ciclev10016477m.g, Ciclev10002707m.g, Ciclev10020066m.g, Ciclev10021624m.g, Ciclev10008307m.g, Ciclev10015254m.g, Ciclev10009172m.g, Ciclev10004302m.g, Ciclev10011316m.g, Ciclev10005160m.g, Ciclev10017219m.g, Ciclev10026112m.g, Ciclev10011534m.g, Ciclev10025938m.g, Ciclev10029120m.g, Ciclev10001147m.g, Ciclev10011434m.g, Ciclev10004905m.g, Ciclev10024405m.g, Ciclev10033567m.g, Ciclev10032404m.g,
Ciclev10008890m.g, Ciclev10028384m.g, Ciclev10030198m.g, Ciclev10021289m.g, Ciclev10014081m.g, Ciclev10032021m.g, Ciclev10027015m.g, Ciclev10028191m.g, Ciclev10018105m.g, Ciclev10006288m.g, Ciclev10024162m.g, Ciclev10024223m.g, Ciclev10019859m.g, Ciclev10000433m.g, Ciclev10017909m.g, Ciclev10031547m.g, Ciclev10016066m.g, Ciclev10016312m.g, Ciclev10018565m.g, Ciclev10022892m.g, Ciclev10019532m.g, Ciclev10006870m.g, Ciclev10000768m.g, Ciclev10012467m.g, Ciclev10016770m.g,
Ciclev10010531m.g, Ciclev10026897m.g, Ciclev10003057m.g, Ciclev10024956m.g, Ciclev10014760m.g, Ciclev10002008m.g, Ciclev10023304m.g, Ciclev10028764m.g, Ciclev10011537m.g, Ciclev10002812m.g, Ciclev10021998m.g, Ciclev10004461m.g

Regulon: Ciclev10005376m.g targets
